Clusters of the STRING functional association network
Organism: Dictyostelium discoideum

Mixed, incl. DUF34/NIF3 superfamily, and dTDP-glucose 4,6-dehydratase activity: DDB0187419, tgds, DDB0217586, DDB0217585, nif3
Mixed, incl. Synthesis of UDP-N-acetyl-glucosamine, and fructose-6-phosphate binding: DDB_G0295781, uap1, DDB0187034, nagk, DDB0205093, DDB0204621, DDB_G0279851, gna1, gnpda1, DDB0217882, DDB0190037
Mixed, incl. SIS domain superfamily, and Glucosamine-6-phosphate isomerase: DDB0187034, nagk, DDB0204621, gna1, gnpda1, DDB0190037
GDP-fucose biosynthesis: gmd, Fpgt, ger, DDB0190464, DDB_G0275507
Mixed, incl. EMC complex, and Endoplasmic reticulum calcium ion homeostasis: DDB_G0295773, emc6, DDB0219873, DDB0184174, DDB0188208, DDB_G0282229, tmco1, DDB0206460, emc3, DDB0217764, DDB0216914, DDB0216733, DDB_G0268048, DDB_G0275849, mmgt, emc2
Tail-anchored membrane protein insertion into ER membrane, and Phosphatidylserine decarboxylase activity: DDB_G0295773, emc6, emc3, DDB0217764, emc2
Endoplasmic reticulum calcium ion homeostasis, and Protein insertion into ER membrane: DDB0219873, tmco1, DDB0206460, DDB0216733, DDB_G0275849
Pirin, and Amino acid permease: DDB_G0292528, ctrA, DDB0183914, CtrC, DDB0219410, DDB0187404, DDB0219216, DDB0185701, DDB0204945, DDB0218325, DDB0204028, DDB0206158, DDB0204386, DDB0168189, DDB0189332
Amino acid permease, and Pirin: DDB_G0292528, ctrA, CtrC, DDB0187404, DDB0219216, DDB0204945, DDB0218325, DDB0204028, DDB0204386, DDB0189332
Amino acid permease, and Alpha-amylase domain: CtrC, DDB0187404, DDB0219216, DDB0204945, DDB0189332
Mixed, incl. FERM domain, and Rho GTPase-activating protein domain: talA, MF12, DDB_G0294557, gacE, DDB0219821, DDB_G0292350, DDB0183910, frmA, limD, gacD, pigw, DDB0186106, DDB0205629, XacB, gacA, DDB0203449, DDB0217971, DDB0190596, limG, gacZ, frmB, DDB0190196, pldG, GacS, DDB0167459, DDB0167529
Mixed, incl. Four and a half LIM domains protein 2/3/5, and Post-translational modification: synthesis of GPI-anchored proteins: talA, MF12, DDB_G0294557, DDB0219821, DDB0183910, limD, gacD, pigw, DDB0186106, DDB0205629, DDB0203449, DDB0217971, limG, DDB0190196, pldG, DDB0167529
Mixed, incl. Plasma membrane signaling receptor complex, and GPI-anchor biosynthesis: DDB0183910, pigw, DDB0190196, pldG, DDB0167529
Four and a half LIM domains protein 2/3/5, and Vinculin family: talA, DDB_G0294557, limD, DDB0205629, limG
Mixed, incl. Apoptotic execution phase, and RWD domain: gacE, DDB_G0292350, XacB, gacZ, DDB0167459
Actin depolymerisation factor/cofilin -like domains, and Filamin/ABP280 repeat: cofB, coaA, cap, aip1, Fia, twfA
Peroxisome organization, and Mpv17/PMP22: pex14, pex13, pex6, DDB0183965, DDB_G0290631, DDB0188803, DDB_G0290223, pex1, pex11, lmbrd1, pex5, pex12, DDB0185569, pex10, DDB_G0282495, pex3, DDB_G0280825, abcD1, abcD3, abcB4, pex7, DDB_G0279049, DDB_G0278529, DDB_G0277335, pex16, pex19, DDB0216578, mcfQ, DDB0168332, pex4, abcG20, abcG12, abcG7, abcD2
Peroxisome organization, and Mpv17/PMP22: pex14, pex13, pex6, DDB0188803, pex1, pex11, pex5, pex12, DDB0185569, pex10, DDB_G0282495, pex3, pex7, DDB_G0279049, DDB_G0278529, DDB_G0277335, pex16, pex19, DDB0216578, mcfQ, DDB0168332, pex4
Protein targeting to peroxisome, and Regulation of peroxisome size: pex13, pex6, pex1, pex11, pex5, pex12, DDB0185569, pex10, pex3, pex7, pex16, pex19, DDB0216578, mcfQ, DDB0168332, pex4
Protein targeting to peroxisome: pex13, pex6, pex1, pex11, pex5, pex12, pex10, pex3, pex7, pex16, pex19
Protein targeting to peroxisome: pex13, pex11, pex12, pex10, pex3, pex19
Mpv17/PMP22, and Trypsin-like peptidase domain: pex14, DDB0188803, DDB_G0279049, DDB_G0278529, DDB_G0277335
ATP-binding cassette (ABC) transporter complex: abcD1, abcB4, abcG20, abcG12, abcG7
Oxysterol-binding protein, and CRAL/TRIO, N-terminal domain: DDB0192039, DDB_G0292832, osbL, DDB0188233, osbK, DDB_G0287543, osbJ, gpr89, osbH, osbG, DDB0204280, DDB0218220, DDB0206181, DDB_G0278031, DDB0190746, osbC, osbB, pitC, DDB_G0274527, osbE, osbF, DDB0169539, osbD, DDB0206556, osbA
Oxysterol-binding protein, and PRELI-like family: DDB_G0292832, osbL, DDB0188233, osbK, DDB_G0287543, osbJ, gpr89, osbH, osbG, DDB0204280, DDB0218220, DDB0206181, osbC, osbB, osbE, osbF, osbD, osbA
Oxysterol-binding protein: osbL, osbJ, gpr89, osbG, osbC, osbB, osbE, osbF, osbD, osbA
Oxysterol-binding protein: osbL, osbG, osbE, osbF, osbA
Mixed, incl. Endoplasmic reticulum membrane organization, and Peroxisome fission: DDB_G0287543, osbH, DDB0204280, DDB0218220, DDB0206181
CRAL/TRIO, N-terminal domain, and CobW-like, C-terminal domain superfamily: DDB0190746, pitC, DDB_G0274527, DDB0169539, DDB0206556
Mixed, incl. Beta-lactamase, and CD36 family: DDB_G0294597, DDB_G0282095, dtmlC, DDB0184474, DDB0184442, DDB0187102, DDB0186177, DDB0218456, DDB_G0282557, DDB_G0282555, DDB_G0281433, DDB_G0280307, DDB0205801, DDB0215329, DDB0190015, lmpC, lmpB, lmpA
Mannose-6-phosphate receptor, and Cargo recognition for clathrin-mediated endocytosis: DDB0184474, DDB0184442, DDB0187102, DDB0186177, DDB0218456, DDB0205801, DDB0215329
Mixed, incl. Pleckstrin, and Smooth muscle protein/calponin: act25, act29, DDB0204997, DDB0217777, DDB0189688
Beta-lactamase: DDB_G0294597, DDB_G0282095, DDB_G0282557, DDB_G0282555, DDB_G0280307
Mixed, incl. Queuine tRNA-ribosyltransferase, and tRNA threonylcarbamoyladenosine metabolic process: DDB0192076, abcA3, DDB_G0293380, DDB0191904, DDB0191740, DDB0184540, DDB0219724, Qtrt1, DDB0183804, DDB0188379, mybI, dnmA, DDB0186581, DDB0185524, bud32, DDB0205878, DDB0205684, DDB0218132, DDB_G0278163, DDB0203370, DDB0203302, omt1, DDB0216755, DDB0216698, DDB_G0269766, osgep, DDB0168237, DDB0167339, DDB0167421
Mixed, incl. Queuine tRNA-ribosyltransferase, and Protein of unknown function DUF423: DDB0192076, abcA3, DDB_G0293380, Qtrt1, DDB0188379, mybI, dnmA, DDB0185524, DDB0205684, DDB_G0278163, DDB0203302, omt1, DDB0216698, DDB_G0269766, DDB0167339
Mixed, incl. Queuine tRNA-ribosyltransferase, and DNA methylation or demethylation: abcA3, Qtrt1, mybI, dnmA, DDB0185524, DDB_G0278163, DDB0167339
Mixed, incl. Protein of unknown function DUF423, and FtsJ-like methyltransferase: DDB0192076, DDB_G0293380, DDB0188379, DDB0205684, omt1, DDB0216698, DDB_G0269766
Mixed, incl. tRNA threonylcarbamoyladenosine metabolic process, and YaeB-like: DDB0191904, DDB0191740, DDB0184540, DDB0219724, DDB0183804, DDB0186581, bud32, DDB0205878, DDB0218132, DDB0203370, DDB0216755, osgep, DDB0168237, DDB0167421
Mixed, incl. Gcp-like domain, and CGI121/TPRKB superfamily: DDB0183804, bud32, DDB0205878, DDB0218132, DDB0203370, osgep
YaeB-like, and Protein teg/CotR-like: DDB0191740, DDB0184540, DDB0186581, DDB0168237, DDB0167421
